LPS lipid A biosynthesis in Vibrio caribbeanicus ATCC BAA-2122

Class: Bacterial outer membrane biogenesis. Proteins placed by automatic annotation (unreviewed entries).

Member: UDP-N-acetylglucosamine diphosphorylase (EC 2.7.7.23); glucosamine-1-phosphate N-acetyltransferase (EC 2.3.1.157). Genes: glmU (VIBC2010_13381, E3BH90)
  N-acetyl-alpha-D-glucosamine 1-phosphate + UTP + H(+) = UDP-N-acetyl-alpha-D-glucosamine + diphosphate [RHEA:13509]
  alpha-D-glucosamine 1-phosphate + acetyl-CoA = N-acetyl-alpha-D-glucosamine 1-phosphate + CoA + H(+) [RHEA:13725]
Member: UDP-3-O-(3-hydroxymyristoyl)glucosamine N-acyltransferase (EC 2.3.1.191). Genes: lpxD (VIBC2010_14494, E3BLL8)
  a UDP-3-O-[(3R)-3-hydroxyacyl]-alpha-D-glucosamine + a (3R)-hydroxyacyl-[ACP] = a UDP-2-N,3-O-bis[(3R)-3-hydroxyacyl]-alpha-D-glucosamine + holo-[ACP] + H(+) [RHEA:53836]
Member: lipid-A-disaccharide synthase (EC 2.4.1.182). Genes: lpxB (VIBC2010_14509, E3BLM1)
  a lipid X + a UDP-2-N,3-O-bis[(3R)-3-hydroxyacyl]-alpha-D-glucosamine = a lipid A disaccharide + UDP + H(+) [RHEA:67828]
